Purine nucleoside salvage in Corynebacterium falsenii

Class: Purine metabolism. Proteins placed by automatic annotation (unreviewed entries).

Member: purine-nucleoside phosphorylase (EC 2.4.2.1). Genes: D3M95_00840 (A0A418Q9U6)
  a purine 2'-deoxy-D-ribonucleoside + phosphate = a purine nucleobase + 2-deoxy-alpha-D-ribose 1-phosphate [RHEA:36431]
